Organism: Geobacillus kaustophilus HTA426, genome GCF_000009785.1 (Bacilli); 9 of 27 orthologous groups of one pathway present.

- GspE, Type II secretion system/type IV pilus assembly ATPase GspE/PulE/PilB (COG2804): GK_RS12545 (WP_011231917.1, 357 aa), GK_RS13495 (WP_011232105.1, 554 aa)
- GspF, Type II secretion system/type IV pilus membrane platform protein GspF/PulF/PilC (COG1459): GK_RS12540 (WP_041467897.1, 342 aa), GK_RS13485 (WP_011232103.1, 403 aa)
- GspL, Type II secretion system/type IV pilus alignment protein GspL/PulL/PilM (COG4972): GK_RS13470 (WP_011232100.1, 310 aa)
- GspO, Type II secretion system/type IV prepilin peptidase GspO/PulO/PilD (COG1989): GK_RS13475 (WP_011232101.1, 248 aa)
- GspO, Type II secretion system/type IV prepilin peptidase GspO/PulO/PilD (COG2165): GK_RS13455 (WP_011232097.1, 153 aa)
- PulJ, Type II secretion system protein PulJ/XcpW (COG4795): GK_RS13515 (WP_011232109.1, 210 aa)
- PilO, Type II secretion system/type IV pilus alignment protein PilO (COG3167): GK_RS13460 (WP_011232098.1, 235 aa)
- PilT, Type IV pilus retraction ATPase PilT/PilU (COG2805): GK_RS13490 (WP_011232104.1, 351 aa)
- PilW, Type IV pilus minor pilin/pseudopilin PilW (COG4966): GK_RS13520 (WP_011232110.1, 189 aa)
Not found in this genome: EpsS (COG6003), FimT (COG4970), GspC (COG3031), GspD (COG1450), GspM (COG3166), GspN (COG6001), GspS (COG6002), ComE (COG4796), FimV (COG3170), PilA (COG4969), PilE (COG4968), PilF (COG3063), PilJ (COG6004), PilV (COG4967), PilX (COG4726), PilY1 (COG3419), PilX2 (COG6006), PilY2 (COG6005)

Pathway or system: Type II secretion/Type IV pili.
